Lipoprotein biosynthesis (signal peptide cleavage) in Ruminococcus bovis

Class: Protein modification. Proteins placed by automatic annotation (unreviewed entries).

Other members. Genes: lspA (E5Z56_10905, A0A4P8Y098)
